FOXG1: predicted functional interactions
Reactome functional interaction network. Organism: Homo sapiens.

FOXG1 has a predicted functional interaction (classifier score) with ADNP (0.91), FOXE3 (0.89), GATAD2B (0.91), KDM5B (0.91), ORC2 (0.91), SATB2 (0.91), SMARCA5 (0.91), TCERG1 (0.91), TLE1 (0.96), ZBTB33 (0.91), ZMYM2 (0.91).